# Enzyme classification > EC_6 ligases > EC_6.1 ligase forming carbon-oxygen bond

Organism: Calamus simplicifolius
Source: MapMan bin assignment (PLAZA 5.0)

Genes assigned to this bin (4):
CALSI_Maker00005840, CALSI_Maker00012993, CALSI_Maker00036934, CALSI_Maker00049249

Identifier: 50.6.1
Parent bin: Enzyme classification > EC_6 ligases
